Protoheme biosynthesis in Halomonas campaniensis

Class: Porphyrin-containing compound metabolism. Proteins placed by automatic annotation (unreviewed entries).

Sub-pathway: protoheme from protoporphyrin-IX
Step 1 of 1: protoporphyrin ferrochelatase (EC 4.98.1.1); coproporphyrin ferrochelatase (EC 4.99.1.9). Genes: hemH (JI62_04880, A0A246S3D0), hemH (BDK63_001041, A0A7W5K1E9)
  heme b + 2 H(+) = protoporphyrin IX + Fe(2+) [RHEA:22584]
  Fe-coproporphyrin III + 2 H(+) = coproporphyrin III + Fe(2+) [RHEA:49572]

Not placed at a step:
Other members. Genes: JI62_10445 (A0A246RZT6), BDK63_001672 (A0A7W5PAK2)
